A KEGG organism pathway
Organism: Leptotrichia sp. oral taxon 498 (Prokaryotes > Bacteria > Fusobacteriota > Leptotrichia)
Projected from a reference pathway through KEGG orthologs, so not all of it need apply to this organism.

[Interactions and regulation (reference wiring, genes placed by orthology)]
- beta-Lactam antibiotics inhibits BCB68_09315 [mrcA], BCB68_04110 [mrdA] and the complex of BCB68_04785 [acrB] + BCB68_04780 [acrA] + BCB68_04775 [tolC].
- beta-Lactam antibiotics indirectly activates BCB68_03410 [oppA] group (BCB68_03410 [oppA], BCB68_03415 [oppA], BCB68_08640 [oppA], BCB68_03390 [oppB], BCB68_03395 [oppC], BCB68_03400 [oppD], BCB68_03405 [oppF]).

[Genes]
- BCB68_03410: ABC transporter substrate-binding protein [K15580]
- BCB68_03415: ABC transporter substrate-binding protein [K15580]
- BCB68_08640: peptide ABC transporter substrate-binding protein [K15580]
- BCB68_03390: peptide ABC transporter permease [K15581]
- BCB68_03395: diguanylate cyclase [K15582]
- BCB68_03400: peptide ABC transporter ATP-binding protein [K15583]
- BCB68_03405: peptide ABC transporter ATP-binding protein [K10823]
- BCB68_04780: efflux transporter periplasmic adaptor subunit [K03585]
- BCB68_04785: acriflavin resistance protein [K18138]
- BCB68_04775: transporter [K12340]
- BCB68_09315: penicillin-binding protein [K05366; EC 2.4.99.28, 3.4.16.4]
- BCB68_04110: penicillin-binding protein 2 [K05515; EC 3.4.16.4]

The pathway described above: beta-Lactam resistance - Leptotrichia sp. oral taxon 498
KEGG pathway leq01501
Class: Human Diseases > Drug resistance: antimicrobial

The beta-lactam antibiotics are the most widely used group of antibiotics, which exert their effect by interfering with the structural crosslinking of peptidoglycans in bacterial cell walls. Over the past decades, a rapid increase in the number of beta-lactam-resistant clinical isolates is observed. Bacterial resistance to beta-lactam antibiotics can be achieved by any of the following strategies: producing inactivating enzymes called beta-lactamases, altering the beta-lactam targets of penicillin-binding proteins (PBPs), reducing transport of beta-lactams into the periplasmic space via changes in porins, and using the mechanisms for exclusion of beta-lactams by way of efflux pumps. Resistance may result from intrinsic properties of organisms, through gene mutations, and through plasmid- and transposon-specified genes.
